Organism: Daucus carota
Source: MapMan bin assignment (PLAZA 5.0)

Genes assigned to this bin (14):
DCAR_020810, DCAR_019263, DCAR_019748, DCAR_021757, DCAR_019065, DCAR_012092, DCAR_032186, DCAR_026486, DCAR_012930, DCAR_028742, DCAR_006265, DCAR_021148, DCAR_028942, DCAR_001498

MapMan bin: Protein modification > phosphorylation > protein serine/threonine phosphatase superfamily > PPP Fe-Zn-dependent phosphatase families > PP2A-class  phosphatase complexes > regulatory component B1
Identifier: 18.4.25.1.2.3
Parent bin: Protein modification > phosphorylation > protein serine/threonine phosphatase superfamily > PPP Fe-Zn-dependent phosphatase families > PP2A-class  phosphatase complexes
